One subsystem of EMBL GEMs Hydrogenovibrio marinus DSM 11271, a genome-scale metabolic model of Hydrogenovibrio marinus DSM 11271: 3 reactions and 4 genes.
The model file names no subsystems; reactions are grouped by the subsystem or pathway that their identifiers have in BiGG, VMH, KEGG or MetaCyc, so a group may be only a fragment of its pathway.

1. Methylglyoxal synthase, EC 4.2.3.3
   Dihydroxyacetone phosphate => Methylglyoxal + Phosphate  (cytosol)
   Genes: none (spontaneous)

2. Lactoylglutathione lyase, EC 4.4.1.5
   Reduced glutathione + Methylglyoxal => (R)-S-Lactoylglutathione  (cytosol)
   Genes: WP_029910005.1 or WP_051623203.1

3. Hydroxyacylglutathione hydrolase, EC 3.1.2.6
   H2O + (R)-S-Lactoylglutathione => Reduced glutathione + H+ + D-Lactate  (cytosol)
   Genes: WP_029908565.1 or WP_029908576.1

Genes: WP_029908565.1, WP_029908576.1, WP_029910005.1, WP_051623203.1

Subsystem: Methylglyoxal Metabolism